Pathway: D-Amino acid metabolism - Deinococcus deserti
KEGG pathway ddr00470
Organism: Deinococcus deserti (Prokaryotes > Bacteria > Deinococcota > Deinococcus)
Projected from a reference pathway through KEGG orthologs, so not all of it need apply to this organism.
Class: Metabolism > Metabolism of other amino acids

Hydroxyproline degradation, trans-4-hydroxy-L-proline => 2-oxoglutarate (module M00948, complete in this genome):
Step 1: Hydroxyproline <=> cis-4-Hydroxy-D-proline (R03296, EC 5.1.1.8). Catalysed by 4-hydroxyproline epimerase: Deide_1p00350.
Step 2: cis-4-Hydroxy-D-proline => 1-Pyrroline-4-hydroxy-2-carboxylate. cis-4-Hydroxy-D-proline + Acceptor <=> 1-Pyrroline-4-hydroxy-2-carboxylate + Reduced acceptor (R11428, EC 1.5.99.-). Catalysed by D-hydroxyproline dehydrogenase subunit beta: Deide_1p00340; D-hydroxyproline dehydrogenase subunit alpha: Deide_1p00320; D-hydroxyproline dehydrogenase subunit gamma: Deide_1p00330.
Step 3: 1-Pyrroline-4-hydroxy-2-carboxylate => 2,5-Dioxopentanoate. 1-Pyrroline-4-hydroxy-2-carboxylate + H2O <=> 2,5-Dioxopentanoate + Ammonia (R02280, EC 3.5.4.22). Catalysed by 1-pyrroline-4-hydroxy-2-carboxylate deaminase: dapA (Deide_1p00310).
Step 4: 2,5-Dioxopentanoate => 2-Oxoglutarate. 2,5-Dioxopentanoate + NADP+ + H2O <=> 2-Oxoglutarate + NADPH + H+ (R00264, EC 1.2.1.26). Catalysed by 2,5-dioxopentanoate dehydrogenase: Deide_1p00300.

Further reactions:
- L-Alanine <=> D-Alanine (R00401, EC 5.1.1.1). Catalysed by alanine racemase: alr (Deide_13250).
- D-Alanine => D-Alanyl-D-alanine. ATP + 2 D-Alanine <=> ADP + Orthophosphate + D-Alanyl-D-alanine (R01150, EC 6.3.2.4). Catalysed by D-alanine-D-alanine ligase: Deide_19100.
- L-Aspartate <=> D-Aspartate (R00491, EC 5.1.1.13). Catalysed by aspartate racemase: Deide_3p00370.
- D-Glutamine => D-Glutamate. D-Glutamine + H2O <=> D-Glutamate + Ammonia (R01579, EC 3.5.1.2). Catalysed by phosphoribosylformylglycinamidine synthase subunit PurQ / glutaminase: purQ (Deide_21300).
- D-Glutamate => UDP-N-acetylmuramoyl-L-alanyl-D-glutamate. ATP + UDP-N-acetylmuramoyl-L-alanine + D-Glutamate <=> ADP + Orthophosphate + UDP-N-acetylmuramoyl-L-alanyl-D-glutamate (R02783, EC 6.3.2.9). Catalysed by UDP-N-acetylmuramoylalanine--D-glutamate ligase: murD (Deide_05510).
- N-Acetyl-D-glutamate <=> N-Acetyl-L-glutamate (R13097, EC 5.1.1.25). Catalysed by L-Ala-D/L-Glu epimerase / N-acetyl-D-glutamate racemase: Deide_07950, Deide_11570.
- L-Glutamate <=> D-Glutamate (R00260, EC 5.1.1.3). Catalysed by glutamate racemase: murI (Deide_22090).
- D-Cysteine => Pyruvate. D-Cysteine + H2O <=> Hydrogen sulfide + Ammonia + Pyruvate (R01874, EC 4.4.1.15). Catalysed by D-cysteine desulfhydrase: dcyD (Deide_3p00380).
- meso-2,6-Diaminoheptanedioate => L-Lysine. meso-2,6-Diaminoheptanedioate <=> L-Lysine + CO2 (R00451, EC 4.1.1.20). Catalysed by diaminopimelate decarboxylase: lysA (Deide_12830).

Modules complete in this genome:
- Hydroxyproline degradation, trans-4-hydroxy-L-proline => 2-oxoglutarate (M00948)
